# External stimuli response > light > UV-A/blue light > zeitlupe-mediated photoperception > regulator protein (GIGANTEA)

Organism: Lonicera japonica
Source: MapMan bin assignment (PLAZA 5.0)

Genes assigned to this bin (2):
- Lj4C703T11
- Lj7A383T43

Identifier: 26.1.2.3.2
Parent bin: External stimuli response > light > UV-A/blue light > zeitlupe-mediated photoperception
